Pathway: Nicotinate and nicotinamide metabolism - Lentzea guizhouensis
KEGG pathway led00760
Organism: Lentzea guizhouensis (Prokaryotes > Bacteria > Actinomycetota > Lentzea)
The steps and any description are KEGG's general ones. This genome's genes are matched to them by orthology.
Class: Metabolism > Metabolism of cofactors and vitamins

NAD biosynthesis, aspartate => quinolinate => NAD (module M00115, complete in this genome)
Step 1: L-Aspartate => Iminoaspartate. L-Aspartate + Oxygen <=> Iminoaspartate + Hydrogen peroxide (R00481, EC 1.4.3.16). Catalysed by L-aspartate oxidase: BBK82_23185.
Step 2: Iminoaspartate => Quinolinate. Quinolinate + 2 H2O + Orthophosphate <=> Iminoaspartate + Glycerone phosphate (R04292, EC 2.5.1.72). Catalysed by quinolinate synthase: BBK82_23180.
Step 3: Quinolinate => Nicotinate D-ribonucleotide. Nicotinate D-ribonucleotide + Diphosphate + CO2 <=> Quinolinate + 5-Phospho-alpha-D-ribose 1-diphosphate (R03348, EC 2.4.2.19). Catalysed by nicotinate-nucleotide pyrophosphorylase (carboxylating): BBK82_23190.
Step 4: Nicotinate D-ribonucleotide <=> Deamino-NAD+. ATP + Nicotinate D-ribonucleotide <=> Diphosphate + Deamino-NAD+ (R03005, EC 2.7.7.1, 2.7.7.18). Catalysed by nicotinate-nucleotide adenylyltransferase: BBK82_04370; HTH-type transcriptional regulator, transcriptional repressor of NAD biosynthesis genes: BBK82_25760.
Step 5: Deamino-NAD+ => NAD+. ATP + Deamino-NAD+ + L-Glutamine + H2O <=> AMP + Diphosphate + NAD+ + L-Glutamate (R00257, EC 6.3.5.1). Catalysed by NAD+ synthase (glutamine-hydrolysing): BBK82_08685.

Further reactions
  Succinate semialdehyde => Succinate. Succinate semialdehyde + NAD+ + H2O <=> Succinate + NADH + H+ (R00713, EC 1.2.1.16). Catalysed by succinate-semialdehyde dehydrogenase / glutarate-semialdehyde dehydrogenase: BBK82_32480.
  Succinate semialdehyde => Succinate. Succinate semialdehyde + NADP+ + H2O <=> Succinate + NADPH + H+ (R00714, EC 1.2.1.16, 1.2.1.79). Catalysed by succinate-semialdehyde dehydrogenase / glutarate-semialdehyde dehydrogenase: BBK82_32480.
  Nicotinate D-ribonucleotide <=> Nicotinate. Nicotinate D-ribonucleotide + Diphosphate + ADP + Orthophosphate <=> Nicotinate + 5-Phospho-alpha-D-ribose 1-diphosphate + ATP + H2O + H+ (R01724, EC 6.3.4.21). Catalysed by nicotinate phosphoribosyltransferase: BBK82_06160.
  Nicotinate D-ribonucleotide => Nicotinate D-ribonucleoside. Nicotinate D-ribonucleotide + H2O <=> Nicotinate D-ribonucleoside + Orthophosphate (R03346, EC 3.1.3.5). Catalysed by 5'-nucleotidase: BBK82_13580, BBK82_40975; 5'-nucleotidase: BBK82_11580; 5'/3'-nucleotidase: BBK82_06485.
  Nicotinate D-ribonucleoside <=> Nicotinate. Nicotinate D-ribonucleoside + Orthophosphate <=> Nicotinate + alpha-D-Ribose 1-phosphate + H+ (R02295, EC 2.4.2.1). Catalysed by purine-nucleoside phosphorylase: BBK82_18770.
  Nicotinamide => Nicotinate. Nicotinamide + H2O <=> Nicotinate + Ammonia (R01268, EC 3.5.1.19). Catalysed by nicotinamidase/pyrazinamidase: BBK82_06165.
  Nicotinamide D-ribonucleotide <=> NAD+. ATP + Nicotinamide D-ribonucleotide <=> Diphosphate + NAD+ (R00137, EC 2.7.7.1, 2.7.7.18). Catalysed by nicotinate-nucleotide adenylyltransferase: BBK82_04370; HTH-type transcriptional regulator, transcriptional repressor of NAD biosynthesis genes: BBK82_25760.
  NAD+ => NADP+. ATP + NAD+ <=> ADP + NADP+ (R00104, EC 2.7.1.23). Catalysed by NAD+ kinase: BBK82_32720, BBK82_24685.
  NAD+ <=> NADP+. NADPH + NAD+ <=> NADP+ + NADH (R00112, EC 1.6.1.1). Catalysed by NAD(P) transhydrogenase: BBK82_24570.
  NAD+ => Nicotinamide. NAD+ + Histone N6-acetyl-L-lysine + H2O <=> Nicotinamide + Histone-L-lysine + O-Acetyl-ADP-ribose + H+ (R10633, EC 2.3.1.286). Catalysed by NAD-dependent protein deacetylase/lipoamidase: BBK82_45660.
  NAD+ => Nicotinamide. NAD+ + Protein N6-acetyl-L-lysine + H2O <=> Nicotinamide + Protein lysine + O-Acetyl-ADP-ribose + H+ (R10634, EC 2.3.1.286). Catalysed by NAD-dependent protein deacetylase/lipoamidase: BBK82_45660.
  NAD+ <=> NADP+. NADPH + NAD+ + H+ <=> NADP+ + NADH + H+ (R13176, EC 7.1.1.1). Catalysed by proton-translocating NAD(P)+ transhydrogenase subunit alpha: BBK82_02905, BBK82_02910; proton-translocating NAD(P)+ transhydrogenase subunit beta: BBK82_02900.
  Nicotinamide D-ribonucleotide => Nicotinate D-ribonucleotide. Nicotinamide D-ribonucleotide + H2O <=> Nicotinate D-ribonucleotide + Ammonia (R02322, EC 3.5.1.42). Catalysed by nicotinamide-nucleotide amidase: BBK82_22775.
  Nicotinamide D-ribonucleotide => Nicotinamide-beta-riboside. Nicotinamide D-ribonucleotide + H2O <=> Nicotinamide-beta-riboside + Orthophosphate (R02323, EC 3.1.3.5). Catalysed by 5'-nucleotidase: BBK82_13580, BBK82_40975; 5'-nucleotidase: BBK82_11580; 5'/3'-nucleotidase: BBK82_06485.
  Nicotinamide-beta-riboside <=> Nicotinamide. Nicotinamide-beta-riboside + Orthophosphate <=> Nicotinamide + alpha-D-Ribose 1-phosphate (R02294, EC 2.4.2.1). Catalysed by purine-nucleoside phosphorylase: BBK82_18770.
  Nicotinamide-beta-riboside => Nicotinamide D-ribonucleotide. ATP + Nicotinamide-beta-riboside <=> ADP + Nicotinamide D-ribonucleotide (R02324, EC 2.7.1.22). Catalysed by HTH-type transcriptional regulator, transcriptional repressor of NAD biosynthesis genes: BBK82_25760.

Modules complete in this genome
  NAD biosynthesis, aspartate => quinolinate => NAD (M00115)
